External stimuli response > pathogen > effector-triggered immunity (ETI) network
Oryza sativa Kitaake, MapMan bin assignment (PLAZA 5.0)

Identifier: 26.9.2
Parent bin: External stimuli response > pathogen
Child terms with annotated genes: External stimuli response > pathogen > effector-triggered immunity (ETI) network > TNL-mediated effector-triggered immunity (1); External stimuli response > pathogen > effector-triggered immunity (ETI) network > RIN4-RPM1 immune signalling (6); External stimuli response > pathogen > effector-triggered immunity (ETI) network > EDS1-PAD4/SAG101 signalling heterodimers (2); External stimuli response > pathogen > effector-triggered immunity (ETI) network > co-regulatory protein (RAR1) (1); External stimuli response > pathogen > effector-triggered immunity (ETI) network > immunity suppressor protein (SOBER/TIPSY) (3)

External stimuli response > pathogen > effector-triggered immunity (ETI) network > TNL-mediated effector-triggered immunity (1):
- OsKitaake12g193000

External stimuli response > pathogen > effector-triggered immunity (ETI) network > RIN4-RPM1 immune signalling (6):
OsKitaake02g180800 OsKitaake03g414000 OsKitaake08g220500 OsKitaake03g228300 OsKitaake04g100900 OsKitaake03g061600

External stimuli response > pathogen > effector-triggered immunity (ETI) network > EDS1-PAD4/SAG101 signalling heterodimers (2):
- OsKitaake09g087500
- OsKitaake11g062200

External stimuli response > pathogen > effector-triggered immunity (ETI) network > co-regulatory protein (RAR1) (1):
OsKitaake02g196300

External stimuli response > pathogen > effector-triggered immunity (ETI) network > immunity suppressor protein (SOBER/TIPSY) (3):
OsKitaake04g302900 OsKitaake04g302700 OsKitaake04g302800
